EMBL GEMs Salibacterium qingdaonense CGMCC 1 6134, a genome-scale metabolic model of Salibacterium qingdaonense CGMCC 1 6134: subsystems with one or two reactions
The model file names no subsystems; reactions are grouped by the subsystem or pathway that their identifiers have in BiGG, VMH, KEGG or MetaCyc, so a group may be only a fragment of its pathway.

Glycolysis
- ATP + 2 H+ + 2-Dehydro-D-gluconate => ADP + 6-Phospho-2-dehydro-D-gluconate in the cytosol. Dehydrogluconokinase (EC 2.7.1.13), no gene assigned.
- Nicotinamide adenine dinucleotide phosphate - reduced + 6-Phospho-2-dehydro-D-gluconate <=> 6-Phospho-D-gluconate + 2 H+ + Nicotinamide adenine dinucleotide phosphate in the cytosol. Phosphogluconate 2 dehydrogenase (EC 1.1.1.43), encoded by WP_090928668.1.

Aromatic Acid Breakdown
- H+ [periplasm] + 3 Hydroxyphenylacetic acid [periplasm] => H+ [cytosol] + 3 Hydroxyphenylacetic acid [cytosol]. HPA permease, encoded by WP_090927211.1.
- H+ + Nicotinamide adenine dinucleotide - reduced + O2 + 3 Hydroxyphenylacetic acid => H2O + Nicotinamide adenine dinucleotide + 3-4-Dihydroxyphenylacetate in the cytosol. HPA monooxygenase (EC 1.14.14.9), encoded by WP_090925080.1 and WP_090925161.1.

Urea cycle and metabolism of amino groups
- 4-Aminobutanal + H2O + Nicotinamide adenine dinucleotide phosphate => 4-Aminobutanoate + 2 H+ + Nicotinamide adenine dinucleotide phosphate - reduced in the cytosol. 4-Aminobutyraldehyde:NAD+ oxidoreductase (EC 1.2.1.3), encoded by WP_090927279.1.

Fatty Acid Degradation
- Crotonoyl-CoA + H+ + Nicotinamide adenine dinucleotide - reduced => Butanoyl-CoA + Nicotinamide adenine dinucleotide in the cytosol. Acyl-CoA dehydrogenase (butanoyl-CoA) (EC 1.3.99.2), encoded by WP_090925187.1.
- ATP + Coenzyme A + Tetradecanoate (n-C14:0) => AMP + Diphosphate + Tetradecanoyl-CoA (n-C14:0CoA) in the cytosol. Fatty acid  CoA ligase  tetradecanoate, encoded by WP_090925437.1.

Propanoate metabolism
- ATP + Coenzyme A + Propionate (n-C3:0) => AMP + Propanoyl-CoA + Diphosphate in the cytosol. Acetyl-CoA synthase (propionate) (EC 6.2.1.17), encoded by WP_090927142.1.

Alternate Carbon, Butanediol Metabolism
- Coenzyme A + Nicotinamide adenine dinucleotide + R Acetoin => Acetaldehyde + Acetyl-CoA + H+ + Nicotinamide adenine dinucleotide - reduced in the cytosol. Acetoin dehydrogenase, encoded by (WP_090927143.1 and WP_090927144.1 and WP_090927145.1) or (WP_090925421.1 and WP_090925422.1 and WP_090925423.1 and WP_090925424.1).

Pyruvate Met
- Acetyl phosphate + H2O => Acetate + H+ + Phosphate in the cytosol. Acylphosphatase (2) (EC 3.6.1.7), encoded by WP_090925612.1.

Purine metabolism (De novo)
- 5-amino-1-(5-phospho-D-ribosyl)imidazole + ATP + CO2 + H2O => 5-amino-1-(5-phospho-D-ribosyl)imidazole-4-carboxylate + ADP + 2 H+ + Phosphate in the cytosol. Phosphoribosylaminoimidazole carboxylase  ATP dependent, encoded by WP_090927378.1 and WP_090927413.1.

Stickland Reaction
- 2-Oxoglutarate + D-Alanine <=> D-Glutamate + Pyruvate in the cytosol. D-alanine transaminase (EC 2.6.1.21), encoded by WP_090925806.1.

Redox Metabolism
- Formaldehyde + H2O + Nicotinamide adenine dinucleotide => Formate + 2 H+ + Nicotinamide adenine dinucleotide - reduced in the cytosol. Aldehyde dehydrogenase  formaldehyde  NAD (EC 1.2.1.46), encoded by WP_090925384.1 or WP_090926230.1 or WP_090926508.1.

Purine metabolism
- Allantoin [extracellular space] + H+ [extracellular space] <=> Allantoin [cytosol] + H+ [cytosol]. Allantoin transport in via proton symport, encoded by WP_090927275.1.
- ATP + IDP => ADP + ITP in the cytosol. Nucleoside diphosphate kinase  ATPIDP (EC 2.7.4.6), encoded by WP_090926795.1.

Ubiquinone Biosynthesis
- 2-Demethylmenaquinone 8 + S-Adenosyl-L-methionine + H+ => S-Adenosyl-L-homocysteine + Menaquinol 8 in the cytosol. S-adenosylmethione:2-demthylmenaquinone methyltransferase (menaquinone 8), encoded by WP_090927297.1.

Alternate Carbon and Nitrogen source, Amines and Polyamines Metabolism
- Betaine aldehyde + H2O + Nicotinamide adenine dinucleotide phosphate => Glycine betaine + 2 H+ + Nicotinamide adenine dinucleotide phosphate - reduced in the cytosol. Betaine-aldehyde dehydrogenase (EC 1.2.1.8), encoded by WP_090925384.1 or WP_090927036.1 or WP_090928467.1.

Starch and sucrose metabolism
- ATP + H2O + Cellobiose => ADP + D-Glucose 6-phosphate + D-Glucose + H+ in the cytosol. Beta-glucoside kinase, encoded by WP_090927672.1.
- H2O + Maltose => 2 D-Glucose in the cytosol. Alpha glucosidase (EC 3.2.1.20), no gene assigned.

Coenzymes and prosthetic groups
- Dethiobiotin + 2 Sulfur => Biotin + H+ + Hydrogen sulfide in the cytosol. Biotin synthase (EC 2.8.1.6), encoded by WP_090927240.1.

Other Amino Acid Metabolism
- Choline + Nicotinamide adenine dinucleotide => Betaine aldehyde + H+ + Nicotinamide adenine dinucleotide - reduced in the cytosol. Choline dehydrogenase (EC 1.1.1.1), encoded by WP_090927396.1.
- D-Alanine + H2O + O2 => Hydrogen peroxide + Ammonium + Pyruvate in the cytosol. D amino acid oxidase (EC 1.4.3.3), encoded by WP_090925205.1.

Other function
- Choline + Flavin adenine dinucleotide oxidized => Betaine aldehyde + Flavin adenine dinucleotide reduced in the cytosol. Choline dehydrogenase  FAD dependent (EC 1.1.99.1), encoded by WP_090925236.1.

Folate biosynthesis
- Dihydroneopterin => Glycolaldehyde + 2 Amino 4 hydroxy 6 hydroxymethyl 7 8 dihydropteridine in the cytosol. Dihydroneopterin aldolase, encoded by WP_090928149.1.
- 4-Aminobenzoate + 2 Amino 4 hydroxy 6 hydroxymethyl 7 8 dihydropteridine => Dihydropteroate + H2O in the cytosol. Dihydropteroate synthase, encoded by WP_090928151.1.

Riboflavin metabolism
- GTP + 3 H2O => Formate + 2 H+ + Diphosphate + 2 5 Diamino 6 hydroxy 4 5 phosphoribosylamino pyrimidine in the cytosol. GTP cyclohydrolase II, encoded by WP_090926853.1.
- H+ + H2O + 2 5 Diamino 6 hydroxy 4 5 phosphoribosylamino pyrimidine => 5-Amino-6-(5'-phosphoribosylamino)uracil + Ammonium in the cytosol. Diaminohydroxyphosphoribosylaminopyrimidine deaminase, encoded by WP_090926855.1.

Fatty Acid Metabolism
- 3 H+ + Malonyl-CoA + 2 Nicotinamide adenine dinucleotide phosphate - reduced + Octadecanoate (n-C18:0) => CO2 + Coenzyme A + H2O + 2 Nicotinamide adenine dinucleotide phosphate + Arachidic acid in the cytosol. FAS200, no gene assigned.

Methane metabolism
- Formate + Nicotinamide adenine dinucleotide => CO2 + Nicotinamide adenine dinucleotide - reduced in the cytosol. Formate dehydrogenase (EC 1.2.1.2), encoded by WP_090926151.1 and WP_090926154.1.

Phosphate and sulfur
- O2 + Taurine + Flavin mononucleotide reduced => FMN + H+ + H2O + Sulfite + Aminoacetaldehyde in the cytosol. FMN dependent monooxygenase  taurine, no gene assigned.
- 4 H+ + 3 Nicotinamide adenine dinucleotide phosphate - reduced + Sulfite => 3 H2O + Hydrogen sulfide + 3 Nicotinamide adenine dinucleotide phosphate in the cytosol. Sulfite reductase  NADPH2 (EC 1.8.1.2), encoded by WP_090925986.1 or WP_090925987.1.

Energy Metabolism
- 2 Fe3+ [extracellular space] + Ubiquinol [cytosol] => 2 Fe2+ [extracellular space] + 2 H+ [extracellular space] + Ubiquinone [cytosol]. Quinon:iron(III) oxidoreductase, no gene assigned.
- 2 H2 + Nicotinamide adenine dinucleotide phosphate + Ferredoxin (oxidized form 4:2) <=> 3 H+ + Nicotinamide adenine dinucleotide phosphate - reduced + Ferredoxin (reduced form 4:2) in the cytosol. Ferredoxin NADPH linked hydrogenase, no gene assigned.

One carbon pool by folate
- 5,6,7,8-Tetrahydrofolate + S Aminomethyldihydrolipoylprotein => 5,10-Methylenetetrahydrofolate + Ammonium + Dihydrolipolprotein in the cytosol. Glycine cleavage complex (EC 2.1.2.10), no gene assigned.

Glutathione metabolism
- 2 Reduced glutathione + Hydrogen peroxide => Oxidized glutathione + 2 H2O in the cytosol. Glutathione peridoxase (EC 1.11.1.9), encoded by WP_090926188.1.

Lipids
- Nicotinamide adenine dinucleotide + 3-Hydroxy-2-methylpropanoate => H+ + Nicotinamide adenine dinucleotide - reduced + S Methylmalonate semialdehyde in the cytosol. 3 hydroxyacyl CoA dehydrogenase, no gene assigned.

Tyrosine metabolism
- 2-Hydroxyhepta-2-4-dienedioate <=> 2-Oxohept-3-ene-1,7-dioate in the cytosol. 2-hydroxyhepta-2,4-diene-1,7-dioate isomerase, encoded by WP_090925075.1 or WP_090925076.1.

Channel-type facilitator
- Potassium [cytosol] + H+ [extracellular space] => H+ [cytosol] + Potassium [extracellular space]. Potassium transport out via proton antiport, encoded by WP_090925700.1 or WP_090925702.1 or WP_090925703.1 or WP_090925704.1 or WP_090925705.1 or WP_090925875.1.

Inositol phosphate metabolism
- D-Glucose 6-phosphate => 1D-myo-Inositol 1-phosphate in the cytosol. Myo Inositol 1 phosphate synthase (EC 5.5.1.4), encoded by WP_090925383.1.

1 2 Propanediol Catabolism
- Coenzyme A + Nicotinamide adenine dinucleotide + Propanal <=> H+ + Nicotinamide adenine dinucleotide - reduced + Propanoyl-CoA in the cytosol. Methylmalonate-semialdehyde dehydrogenase (propanol) (EC 1.2.1.87), encoded by WP_090927588.1.

Inositol Metabolism
- Coenzyme A + Malonate semialdehyde + Nicotinamide adenine dinucleotide => Acetyl-CoA + CO2 + Nicotinamide adenine dinucleotide - reduced in the cytosol. Methylmalonate-semialdehyde dehydrogenase (malonic semialdehyde) (EC 1.2.1.27), encoded by WP_090927588.1.

Wood Ljungadhl Pathway
- H+ + 5,10-Methylenetetrahydrofolate + 2 Nicotinamide adenine dinucleotide - reduced + Ferredoxin (oxidized form 4:2) <=> 5-Methyltetrahydrofolate + 2 Nicotinamide adenine dinucleotide + Ferredoxin (reduced form 4:2) in the cytosol. 5,10-methylenetetrahydrofolate reductase (Ferredoxin) Electron bifurcating, no gene assigned.

Biomass and maintenance functions
- ATP + H2O => ADP + H+ + Phosphate in the cytosol. Nucleoside-triphosphatase (ATP) (EC 3.6.4.9), encoded by WP_090925569.1 or WP_090925725.1 or WP_090928159.1.
- ATP + H2O => ADP + H+ + Phosphate in the cytosol. ATP maintenance requirement (EC 3.6.1.15, 3.6.1.3, 3.6.1.5), spontaneous (no gene).

Nitrite metabolism
- Nitrate + Reduced thioredoxin => H2O + Nitrite + Oxidized thioredoxin in the cytosol. NTRARz, encoded by WP_090925460.1.

TCA cycle
- ATP + Bicarbonate + Pyruvate => ADP + H+ + Oxaloacetate + Phosphate in the cytosol. Pyruvate carboxylase (EC 6.4.1.1), encoded by WP_090925485.1.
- Nicotinamide adenine dinucleotide + Dihydrolipoamide => H+ + Nicotinamide adenine dinucleotide - reduced + Lipoamide in the cytosol. Pyruvate dehydrogenase (dihydrolipoamide dehydrogenase) reversible (EC 1.8.1.4), encoded by WP_090925469.1.

Gluconeogenesis
- H+ + Pyruvate + Lipoamide => CO2 + S-Acetyldihydrolipoamide in the cytosol. Pyruvate dehydrogenase (lipoamide) (EC 1.2.4.1), encoded by WP_090925422.1.
- Coenzyme A + S-Acetyldihydrolipoamide <=> Acetyl-CoA + Dihydrolipoamide in the cytosol. Pyruvate dehydrogenase (dihydrolipoamide) reversible (EC 2.3.1.12), no gene assigned.

Respiration
- ATP + Diphosphate => ADP + Inorganic triphosphate in the cytosol. Polyphosphate kinase, encoded by WP_090925762.1.

ATP-driven transport
- ATP [cytosol] + H2O [cytosol] + Raffinose [extracellular space] => ADP [cytosol] + H+ [cytosol] + Phosphate [cytosol] + Raffinose [cytosol]. Raffinose transport via ABC system (import), no gene assigned.

Raffinose Metabolism
- H2O + Raffinose => D-Fructose + Melibiose in the cytosol. Raffinose hydrolyzing enzyme (EC 3.2.1.26), encoded by WP_090926457.1.

Pentose and glucuronate interconversions
- ATP + D-Ribulose => ADP + H+ + D-Ribulose 5-phosphate in the cytosol. RBK Dr (EC 2.7.1.16, 2.7.1.47), encoded by WP_090925147.1.

Secondary transporters
- H+ [extracellular space] + D-Sorbitol [extracellular space] => H+ [cytosol] + D-Sorbitol [cytosol]. D sorbitol transport in via proton symport, no gene assigned.

Oxidoreduction of electron transfer metabolites
- H+ + Nicotinamide adenine dinucleotide phosphate - reduced + Succinyl-CoA <=> Coenzyme A + Nicotinamide adenine dinucleotide phosphate + Succinic semialdehyde in the cytosol. Succinyl-coA reductase (NADPH) (EC 1.2.1.76), encoded by WP_090926423.1.

SUCC transport
- ATP [cytosol] + H2O [cytosol] + Succinate [extracellular space] => ADP [cytosol] + H+ [cytosol] + Phosphate [cytosol] + Succinate [cytosol]. Succinate transport via ABC system, encoded by WP_090927585.1.

Cofactor and Prosthetic Group Metabolism
- Hydrogen peroxide + Reduced thioredoxin => 2 H2O + Oxidized thioredoxin in the cytosol. Hydrogen peroxide reductase (thioredoxin) (EC 1.11.1.16), encoded by (WP_090925460.1 and WP_090928049.1) or (WP_090926972.1 and WP_090928224.1).

Thiamine metabolism
- H2O + Thiamin => 4-Amino-5-hydroxymethyl-2-methylpyrimidine + 4-Methyl-5-(2-hydroxyethyl)-thiazole + H+ in the cytosol. Thiaminase (EC 3.5.99.2), encoded by WP_090928943.1.

Tryptophan metabolism
- 2-Oxoglutarate + L-Tryptophan <=> L-Glutamate + Indolepyruvate in the cytosol. Tryptophan transaminase (EC 2.6.1.27), encoded by WP_090927027.1 or WP_090927563.1 or WP_090927955.1.

Aminosugar metabolism
- H2O + UDP-N-acetyl-D-glucosamine => N-Acetyl-D-mannosamine + H+ + UDP in the cytosol. UDP-N-acetyl-D-glucosamine 2-epimerase (Hydrolysis) (EC 5.1.3.7), encoded by WP_090926327.1 or WP_090926934.1.